Organism: Zea mays CML52
Source: MaizeGDB_E2P2_CML52 E2P2 pathway table (computationally predicted pathway/genome database)

Reaction steps:
1. methylsalicylate + H2O => H+ + salicylate + methanol (EC 3.1.1.1)
   enzyme: carboxylesterase, encoded by Zm00019ab011380, Zm00019ab037400, Zm00019ab037410, Zm00019ab039220, Zm00019ab049990, Zm00019ab064970, Zm00019ab088360, Zm00019ab091080, Zm00019ab095980, Zm00019ab097980, Zm00019ab098020, Zm00019ab098030, Zm00019ab108800, Zm00019ab108810, Zm00019ab113910, Zm00019ab113920, Zm00019ab115900, Zm00019ab116150, Zm00019ab116250, Zm00019ab119810, Zm00019ab126430, Zm00019ab136800, Zm00019ab137740, Zm00019ab139190, Zm00019ab147120, Zm00019ab170010, Zm00019ab170120, Zm00019ab172630, Zm00019ab185390, Zm00019ab192140, Zm00019ab194300, Zm00019ab215100, Zm00019ab218640, Zm00019ab227570, Zm00019ab228200, Zm00019ab229070, Zm00019ab234380, Zm00019ab260840, Zm00019ab260850, Zm00019ab260870, Zm00019ab264940, Zm00019ab267070, Zm00019ab270870, Zm00019ab273010, Zm00019ab275970, Zm00019ab276100, Zm00019ab276110, Zm00019ab280360, Zm00019ab282430, Zm00019ab288390, Zm00019ab288400, Zm00019ab288410, Zm00019ab288430, Zm00019ab288440, Zm00019ab296150, Zm00019ab297390, Zm00019ab303170, Zm00019ab303390, Zm00019ab303400, Zm00019ab303410, Zm00019ab303450, Zm00019ab303470, Zm00019ab303480, Zm00019ab315040, Zm00019ab316940, Zm00019ab316960, Zm00019ab316980, Zm00019ab317000, Zm00019ab317370, Zm00019ab323930, Zm00019ab323970, Zm00019ab323980, Zm00019ab326520, Zm00019ab326530, Zm00019ab326540, Zm00019ab326590, Zm00019ab329950, Zm00019ab337150, Zm00019ab337400, Zm00019ab338390, Zm00019ab338400, Zm00019ab339380, Zm00019ab352950, Zm00019ab360330, Zm00019ab360340, Zm00019ab364080, Zm00019ab364110, Zm00019ab370440, Zm00019ab384630, Zm00019ab410070, Zm00019ab424030, Zm00019ab428510, Zm00019ab428820, Zm00019ab428840, Zm00019ab435920, Zm00019ab443490
2. acibenzolar-S-methyl + H2O => acibenzolar + methanol (EC 3.1.1.1)
   no enzyme is linked to this step in the database

Genes (96): Zm00019ab011380, Zm00019ab037400, Zm00019ab037410, Zm00019ab039220, Zm00019ab049990, Zm00019ab064970, Zm00019ab088360, Zm00019ab091080, Zm00019ab095980, Zm00019ab097980, Zm00019ab098020, Zm00019ab098030, Zm00019ab108800, Zm00019ab108810, Zm00019ab113910, Zm00019ab113920, Zm00019ab115900, Zm00019ab116150, Zm00019ab116250, Zm00019ab119810, Zm00019ab126430, Zm00019ab136800, Zm00019ab137740, Zm00019ab139190, Zm00019ab147120, Zm00019ab170010, Zm00019ab170120, Zm00019ab172630, Zm00019ab185390, Zm00019ab192140, Zm00019ab194300, Zm00019ab215100, Zm00019ab218640, Zm00019ab227570, Zm00019ab228200, Zm00019ab229070, Zm00019ab234380, Zm00019ab260840, Zm00019ab260850, Zm00019ab260870, Zm00019ab264940, Zm00019ab267070, Zm00019ab270870, Zm00019ab273010, Zm00019ab275970, Zm00019ab276100, Zm00019ab276110, Zm00019ab280360, Zm00019ab282430, Zm00019ab288390, Zm00019ab288400, Zm00019ab288410, Zm00019ab288430, Zm00019ab288440, Zm00019ab296150, Zm00019ab297390, Zm00019ab303170, Zm00019ab303390, Zm00019ab303400, Zm00019ab303410, Zm00019ab303450, Zm00019ab303470, Zm00019ab303480, Zm00019ab315040, Zm00019ab316940, Zm00019ab316960, Zm00019ab316980, Zm00019ab317000, Zm00019ab317370, Zm00019ab323930, Zm00019ab323970, Zm00019ab323980, Zm00019ab326520, Zm00019ab326530, Zm00019ab326540, Zm00019ab326590, Zm00019ab329950, Zm00019ab337150, Zm00019ab337400, Zm00019ab338390, Zm00019ab338400, Zm00019ab339380, Zm00019ab352950, Zm00019ab360330, Zm00019ab360340, Zm00019ab364080, Zm00019ab364110, Zm00019ab370440, Zm00019ab384630, Zm00019ab410070, Zm00019ab424030, Zm00019ab428510, Zm00019ab428820, Zm00019ab428840, Zm00019ab435920, Zm00019ab443490

This is the pathway methylsalicylate degradation

Identifier: PWY18C3-24
Pathway class: Metabolic Clusters; Phenylpropanoid Derivative Degradation
Linked pathways: methylsalicylate -> methylsalicylate biosynthesis
Expected taxonomic range: Magnoliopsida
Expected taxonomic range: Magnoliopsida
References: PMID 2088175, 11459065, 7858199, 17746925, 9489012, 12297650, 18631626, 8758979, 8624439, 17108957, 15337097, 17834449, 12837250, 22785561, 22699612, 19820324, 21535470, 25584724, 27303403, 20687805, 19131332, 17916738, 14673096, 12223676, 15668381, 20621100

Summary (from the reference record of this pathway):
The conversion of methylsalicylate to salicylate is part of the systemic acquired resistance (SAR) in plants. Plant defense is based on the interaction between pathogen and host on the molecular level, often referred to as gene-for-gene interaction [PMID 2088175] which elicits a response such as ion flux changes, increased production of reactive oxygen species (ROS) or the release/production of salicylate, nitric oxide and increased expression of pathogen related (PR) genes [PMID 11459065]. The hydroxybenzoate salicylate has been recognized as a stress hormone that functions as a signal in the SAR pathway in plants [PMID 7858199]. It has been proposed to be involved in the activation of plant defensive actions at both the infection as well as distal, uninfected sites, hence acting systemically. Plants attacked by pathogens often accumulate high amounts of salicylate [PMID 17746925]. Salicylate can be metabolized in plants in various ways and may occur as a methylated [PMID 9489012] (see methylsalicylate biosynthesis) or glucose conjugated compound [PMID 12297650] (compare also with phenylpropanoid volatiles glycoconjugation (tomato)). The expression of pathogen related (PR) genes in tobacco when infected with the tobacco mosaic virus (TMV) is similar to PR gene expressions after treatment with exogenous salicylate [PMID 18631626]. At the same time levels of methylsalicylate rise up in response to pathogen invasion. Aside from pathogen infections systemic acquired resistance (SAR) has been reported to be induced by a number of chemicals such as the above mentioned salicylate but also the synthetic compound acibenzolar-S-methyl [PMID 8758979] and at least for local resistance 2,2,2,2'-tetra-fluoroacetophenone [PMID 20687805, 19131332]. The former is widely used in agriculture because of its low toxicological impact on plants compared to commercially used pesticides [PMID 8624439]. The plant immune system is fine-tuned to attacks of pathogens and may respond directly or indirectly in various ways, for instance in form of a hypersensitive response (HR) [PMID 17108957]. There are still many open questions regarding the SAR immune response in plants but a clearer picture of the process has been obtained over the last years (reviewed in [PMID 7858199]). Although salicylate has been reported to be involved in many developmental processes in plants including thermogenesis [PMID 17834449] and stresses of biotic or abiotic nature the main focus of research was upon its role in plant immune responses and respective signaling pathways. The mechanism through which salicylate operates in the SAR immune response appears to be via methylsalicylate, which functions as a mobile signal in the phloem [PMID 17916738] and is re-converted to salicylate at the target issues by the action of the methylsalicylate esterase. The released salicylate then initiates the SAR response and induces the expression of NPR genes [PMID 15337097]. The latter, particularly NPR1 might be induced via redox changes [PMID 12837250] and has also been shown to interact with other NPR genes [PMID 22785561, 22699612]. However, not all immune responses in plants are upregulated in the same way. Some defense related pathways are responsive to salicylate but independent of NPR1 [PMID 19820324, 21535470]. Consequently, salicylate may not act as an receptor in the traditional sense but through many targets in various developmental processes related to biochemistry, physiology and pathology in plants and animals ([PMID 14673096, 25584724] and summarized in [PMID 27303403]). The purified methylsalicylate esterase from Nicotiana tabacum (SABP2) [PMID 12223676] was studied with respect to local and systemic resistance against the tobacco mosaic virus (TMV) [PMID 14673096]. Biochemical and structural research of the protein revealed the high affinity towards salicylate which allows the regulation of the enzyme at distal, unaffected tissues. The catalytic triad characteristic for the α/β hydrolase superfamily (Ser-81, His-238, and Asp-210) was present in SABP2 with Ser-81 being determined as essential for esterase activity [PMID 15668381]. The SABP2 encoded protein was shown to also catalyze the conversion of acibenzolar-S-methyl to acibenzolar. Interestingly, SABP2 silenced plants treated with acibenzolar-S-methyl (ASM) were unable to induce the expression of pathogenesis related (PR) genes, especially PR-1 whereas the same plants treated with the esterase product, i.e. acibenzolar elicit a SAR response. This indicates that the SABP2 encoded methylsalicylate esterase does not act as receptor in the SAR immune response but rather as a biochemical mediator in the SAR signaling pathway [PMID 20621100]. In contrast to tobacco which has very low concentrations of salicylate in non-induced tissues, potato (Solanum tuberosum) contains naturally rather high amounts of salicylate. Nevertheless, the methylsalicyl esterase (MES1) characterized from potato exhibited not only comparable biochemical properties but also, via its catalyzed reaction to form salicylate from methylsalicylate, elicited corresponding immune responses in this plant. In general, silencing of MES1 in Solanum tuberosum resulted in a different SAR, increased the level of methylsalicylate at induced leaves under concurrent decreased levels of salicylate at distal, untreated tissues and diminished the expression of pathogen-related (PR) genes, e.g. PR-1 [PMID 20687805].
